# Peptidoglycan biosynthesis - Sporosarcina ureilytica
KEGG pathway surl00550
Organism: Sporosarcina ureilytica (Prokaryotes > Bacteria > Bacilli > Sporosarcina)
The steps and any description are KEGG's general ones. This genome's genes are matched to them by orthology.
Class: Metabolism > Glycan biosynthesis and metabolism

Reactions
- UDP-N-acetyl-alpha-D-glucosamine => UDP-N-acetyl-3-(1-carboxyvinyl)-D-glucosamine. Phosphoenolpyruvate + UDP-N-acetyl-alpha-D-glucosamine <=> UDP-N-acetyl-3-(1-carboxyvinyl)-D-glucosamine + Orthophosphate (R00660, EC 2.5.1.7). Catalysed by UDP-N-acetylglucosamine 1-carboxyvinyltransferase: BI350_15555, BI350_15695.
- UDP-N-acetyl-3-(1-carboxyvinyl)-D-glucosamine => UDP-N-acetylmuramate. UDP-N-acetylmuramate + NAD+ <=> UDP-N-acetyl-3-(1-carboxyvinyl)-D-glucosamine + NADH + H+ (R03191, EC 1.3.1.98). Catalysed by UDP-N-acetylmuramate dehydrogenase: BI350_02760.
- UDP-N-acetylmuramate => UDP-N-acetylmuramoyl-L-alanine. ATP + UDP-N-acetylmuramate + L-Alanine <=> ADP + Orthophosphate + UDP-N-acetylmuramoyl-L-alanine (R03193, EC 6.3.2.8). Catalysed by UDP-N-acetylmuramate--alanine ligase: BI350_06350.
- UDP-N-acetylmuramoyl-L-alanine => UDP-N-acetylmuramoyl-L-alanyl-D-glutamate. ATP + UDP-N-acetylmuramoyl-L-alanine + D-Glutamate <=> ADP + Orthophosphate + UDP-N-acetylmuramoyl-L-alanyl-D-glutamate (R02783, EC 6.3.2.9). Catalysed by UDP-N-acetylmuramoylalanine--D-glutamate ligase: murD (BI350_12915).
- UDP-N-acetylmuramoyl-L-alanyl-D-glutamate => UDP-N-acetylmuramoyl-L-alanyl-gamma-D-glutamyl-L-lysine. ATP + UDP-N-acetylmuramoyl-L-alanyl-D-glutamate + L-Lysine <=> ADP + Orthophosphate + UDP-N-acetylmuramoyl-L-alanyl-gamma-D-glutamyl-L-lysine (R02786, EC 6.3.2.7). Catalysed by UDP-N-acetylmuramoyl-L-alanyl-D-glutamate-L-lysine ligase: BI350_13355.
- UDPMurNAc(oyl-L-Ala-D-gamma-Glu-L-Lys-D-Ala-D-Ala) + di-trans,poly-cis-Undecaprenyl phosphate => MurAc(oyl-L-Ala-D-gamma-Glu-L-Lys-D-Ala-D-Ala)-diphospho-undecaprenol. UDPMurNAc(oyl-L-Ala-D-gamma-Glu-L-Lys-D-Ala-D-Ala) + di-trans,poly-cis-Undecaprenyl phosphate <=> UMP + MurAc(oyl-L-Ala-D-gamma-Glu-L-Lys-D-Ala-D-Ala)-diphospho-undecaprenol (R05629, EC 2.7.8.13). Catalysed by phospho-N-acetylmuramoyl-pentapeptide-transferase: BI350_12920.
- MurAc(oyl-L-Ala-D-gamma-Glu-L-Lys-D-Ala-D-Ala)-diphospho-undecaprenol => Undecaprenyl-diphospho-N-acetylmuramoyl-(N-acetylglucosamine)-L-alanyl-gamma-D-glutamyl-L-lysyl-D-alanyl-D-alanine. MurAc(oyl-L-Ala-D-gamma-Glu-L-Lys-D-Ala-D-Ala)-diphospho-undecaprenol + UDP-N-acetyl-alpha-D-glucosamine <=> Undecaprenyl-diphospho-N-acetylmuramoyl-(N-acetylglucosamine)-L-alanyl-gamma-D-glutamyl-L-lysyl-D-alanyl-D-alanine + UDP (R05662, EC 2.4.1.227). Catalysed by UDP-N-acetylglucosamine--N-acetylmuramyl-(pentapeptide) pyrophosphoryl-undecaprenol N-acetylglucosamine transferase: BI350_09235.
- UDP-N-acetylmuramoyl-L-alanyl-D-glutamate => UDP-N-acetylmuramoyl-L-alanyl-gamma-D-glutamyl-meso-2,6-diaminopimelate. ATP + UDP-N-acetylmuramoyl-L-alanyl-D-glutamate + meso-2,6-Diaminoheptanedioate <=> ADP + Orthophosphate + UDP-N-acetylmuramoyl-L-alanyl-gamma-D-glutamyl-meso-2,6-diaminopimelate (R02788, EC 6.3.2.13). Catalysed by UDP-N-acetylmuramoyl-L-alanyl-D-glutamate--2,6-diaminopimelate ligase: BI350_13050.
- UDP-N-acetylmuramoyl-L-alanyl-D-glutamyl-6-carboxy-L-lysyl-D-alanyl-D-alanine + di-trans,poly-cis-Undecaprenyl phosphate => Undecaprenyl-diphospho-N-acetylmuramoyl-L-alanyl-D-glutamyl-meso-2,6-diaminopimeloyl-D-alanyl-D-alanine. UDP-N-acetylmuramoyl-L-alanyl-D-glutamyl-6-carboxy-L-lysyl-D-alanyl-D-alanine + di-trans,poly-cis-Undecaprenyl phosphate <=> UMP + Undecaprenyl-diphospho-N-acetylmuramoyl-L-alanyl-D-glutamyl-meso-2,6-diaminopimeloyl-D-alanyl-D-alanine (R05630, EC 2.7.8.13). Catalysed by phospho-N-acetylmuramoyl-pentapeptide-transferase: BI350_12920.
- Undecaprenyl-diphospho-N-acetylmuramoyl-L-alanyl-D-glutamyl-meso-2,6-diaminopimeloyl-D-alanyl-D-alanine => Undecaprenyl-diphospho-N-acetylmuramoyl-(N-acetylglucosamine)-L-alanyl-D-glutamyl-meso-2,6-diaminopimeloyl-D-alanyl-D-alanine. Undecaprenyl-diphospho-N-acetylmuramoyl-L-alanyl-D-glutamyl-meso-2,6-diaminopimeloyl-D-alanyl-D-alanine + UDP-N-acetyl-alpha-D-glucosamine <=> Undecaprenyl-diphospho-N-acetylmuramoyl-(N-acetylglucosamine)-L-alanyl-D-glutamyl-meso-2,6-diaminopimeloyl-D-alanyl-D-alanine + UDP (R05032, EC 2.4.1.227). Catalysed by UDP-N-acetylglucosamine--N-acetylmuramyl-(pentapeptide) pyrophosphoryl-undecaprenol N-acetylglucosamine transferase: BI350_09235.
- UDP-N-acetyl-3-(1-carboxyvinyl)-D-glucosamine => UDP-N-acetylmuramate. UDP-N-acetylmuramate + NADP+ <=> UDP-N-acetyl-3-(1-carboxyvinyl)-D-glucosamine + NADPH + H+ (R03192, EC 1.3.1.98). Catalysed by UDP-N-acetylmuramate dehydrogenase: BI350_02760.
- D-Alanine <=> D-Alanyl-D-alanine. ATP + 2 D-Alanine <=> ADP + Orthophosphate + D-Alanyl-D-alanine (R01150, EC 6.3.2.4). Catalysed by D-alanine-D-alanine ligase: BI350_02940.
- di-trans,poly-cis-Undecaprenol => di-trans,poly-cis-Undecaprenyl phosphate. ATP + di-trans,poly-cis-Undecaprenol <=> ADP + di-trans,poly-cis-Undecaprenyl phosphate (R05626, EC 2.7.1.66). Catalysed by undecaprenol kinase: BI350_10290.
- trans,trans-Farnesyl diphosphate => di-trans,poly-cis-Undecaprenyl diphosphate. trans,trans-Farnesyl diphosphate + 8 Isopentenyl diphosphate <=> di-trans,poly-cis-Undecaprenyl diphosphate + 8 Diphosphate (R06447, EC 2.5.1.31). Catalysed by undecaprenyl diphosphate synthase: BI350_12330.
- di-trans,poly-cis-Undecaprenyl diphosphate => di-trans,poly-cis-Undecaprenyl phosphate. di-trans,poly-cis-Undecaprenyl diphosphate + H2O <=> di-trans,poly-cis-Undecaprenyl phosphate + Orthophosphate (R05627, EC 3.6.1.27). Catalysed by undecaprenyl-diphosphatase: BI350_16470.

Other genes on the map
- BI350_11165: hypothetical protein [K05366; EC 2.4.99.28, 3.4.16.4]
- BI350_08185: penicillin-binding protein [K12555; EC 2.4.99.28, 3.4.16.4]
- BI350_05070: penicillin-binding protein [K18770; EC 2.4.99.28, 3.4.16.4]
- BI350_15840: penicillin-binding protein [K21464; EC 2.4.99.28, 3.4.16.4]
- BI350_13120: cell division protein FtsW [K03588; EC 2.4.99.28]
- BI350_02935: rod shape-determining protein RodA [K05837; EC 2.4.99.28]
- BI350_12930: penicillin-binding protein [K08724]
- BI350_12925: stage V sporulation protein D [K08384]
- BI350_10140: penicillin-binding protein [K21465]
- BI350_01100: D-alanyl-D-alanine carboxypeptidase [K07258; EC 3.4.16.4]
- BI350_01740: hypothetical protein [K07258; EC 3.4.16.4]
- BI350_11490: D-alanyl-D-alanine carboxypeptidase [K07258; EC 3.4.16.4]
- BI350_01480: D-alanyl-D-alanine carboxypeptidase/D-alanyl-D-alanine-endopeptidase [K07259; EC 3.4.16.4, 3.4.21.-]
- BI350_15300: D-alanyl-D-alanine carboxypeptidase/D-alanyl-D-alanine-endopeptidase [K07259; EC 3.4.16.4, 3.4.21.-]
- BI350_02900: hypothetical protein [K07260; EC 3.4.17.14]
- BI350_06395: peptidoglycan glycosyltransferase [K03693]
